Spermidine biosynthesis in Caloranaerobacter azorensis DSM 13643

Class: Amine and polyamine biosynthesis. Proteins placed by automatic annotation (unreviewed entries).

Sub-pathway: spermidine from putrescine
Step 1 of 1: spermidine synthase (EC 2.5.1.16). Genes: speE (SAMN02745135_02578, A0A1M5WNY2)
  S-adenosyl 3-(methylsulfanyl)propylamine + putrescine = S-methyl-5'-thioadenosine + spermidine + H(+) [RHEA:12721]
